Organism: Capsicum annuum
Source: MapMan bin assignment (PLAZA 5.0)

Genes assigned to this bin (17):
CAN.G1234.1 CAN.G133.4 CAN.G134.175 CAN.G134.176 CAN.G1574.4 CAN.G170.43 CAN.G199.43 CAN.G371.131 CAN.G378.1 CAN.G463.6 CAN.G644.22 CAN.G719.2 CAN.G719.3 CAN.G744.9 CAN.G78.93 CAN.G780.5 CAN.G869.14

MapMan bin: Enzyme classification > EC_2 transferases > EC_2.5 transferase transferring alkyl or aryl group, other than methyl group
Identifier: 50.2.5
Parent bin: Enzyme classification > EC_2 transferases
